Vesicle trafficking > Golgi-ER retrograde trafficking > Coat protein I (COPI) coatomer machinery > coat protein complex
Oryza brachyantha, MapMan bin assignment (PLAZA 5.0)

Identifier: 22.2.1.1
Parent bin: Vesicle trafficking > Golgi-ER retrograde trafficking > Coat protein I (COPI) coatomer machinery
Child terms with annotated genes: Vesicle trafficking > Golgi-ER retrograde trafficking > Coat protein I (COPI) coatomer machinery > coat protein complex > subunit alpha (3); Vesicle trafficking > Golgi-ER retrograde trafficking > Coat protein I (COPI) coatomer machinery > coat protein complex > subunit beta2 (3); Vesicle trafficking > Golgi-ER retrograde trafficking > Coat protein I (COPI) coatomer machinery > coat protein complex > subunit epsilon (3); Vesicle trafficking > Golgi-ER retrograde trafficking > Coat protein I (COPI) coatomer machinery > coat protein complex > cargo adaptor F-subcomplex (10)

Vesicle trafficking > Golgi-ER retrograde trafficking > Coat protein I (COPI) coatomer machinery > coat protein complex > subunit alpha (3):
- OB03G38700
- OB05G15080
- LOC102711957 (coatomer subunit alpha-3)

Vesicle trafficking > Golgi-ER retrograde trafficking > Coat protein I (COPI) coatomer machinery > coat protein complex > subunit beta2 (3):
- LOC102716286 (coatomer subunit beta'-2-like)
- LOC107303418 (coatomer subunit beta'-2)
- OB02G17550

Vesicle trafficking > Golgi-ER retrograde trafficking > Coat protein I (COPI) coatomer machinery > coat protein complex > subunit epsilon (3):
- LOC102708520 (coatomer subunit epsilon-2)
- OB05G19280
- OB04G31920

Vesicle trafficking > Golgi-ER retrograde trafficking > Coat protein I (COPI) coatomer machinery > coat protein complex > cargo adaptor F-subcomplex (10):
LOC102700663, LOC102707870, OB01G44990, LOC102712728, LOC102714776, LOC102718473, LOC102718987, LOC102701330, LOC102707529, LOC102708780
